3-deoxy-D-manno-octulosonate biosynthesis in Brevundimonas lenta

Class: Carbohydrate biosynthesis. Proteins placed by automatic annotation (unreviewed entries).

Sub-pathway: 3-deoxy-D-manno-octulosonate from D-ribulose 5-phosphate
Step 2 of 3: 3-deoxy-8-phosphooctulonate synthase (EC 2.5.1.55). Genes: kdsA (GGR12_001787, A0A7W6JF03)
  D-arabinose 5-phosphate + phosphoenolpyruvate + H2O = 3-deoxy-alpha-D-manno-2-octulosonate-8-phosphate + phosphate [RHEA:14053]
